Organism: Paraclostridium benzoelyticum. Proteins placed by automatic annotation (unreviewed entries).

Sub-pathway: (S)-lactate from pyruvate
Step 1 of 1: L-lactate dehydrogenase (EC 1.1.1.27). Genes: ldh (VN21_09545, A0A0M3DG76)
  (S)-lactate + NAD(+) = pyruvate + NADH + H(+) [RHEA:23444]

Pathway: pyruvate fermentation to lactate (fermentation) in Paraclostridium benzoelyticum.
